16bestgem Fistulifera solaris: L-proline degradation I
Organism: Fistulifera solaris
3 reactions and 6 genes.

reaction | equation | compartment | EC | gene rule | PMID
proline dehydrogenase | an electron-transfer quinone + L-proline => an electron-transfer quinol + H+ + (S)-1-pyrroline-5-carboxylate | cytosol | - | FisN_13Hh101 and FisN_13Lh101 | -
L-glutamate 5-semialdehyde dehydratase (spontaneous) | H+ + H2O + (S)-1-pyrroline-5-carboxylate <=> L-glutamate-5-semialdehyde | cytosol | - | - | -
1-pyrroline-5-carboxylate dehydrogenase | L-glutamate-5-semialdehyde + H2O + NAD+ => L-glutamate + NADH + 2 H+ | cytosol | - | (FisN_4Lh551 and FisN_4Hh551) or (FisN_6Hh242 and FisN_6Lh242) | -